Pathway: Tyrosine metabolism - Thiosulfativibrio zosterae
KEGG pathway tzo00350
Organism: Thiosulfativibrio zosterae (Prokaryotes > Bacteria > other Gammaproteobacteria > Thiosulfativibrio)
Derived from the reference map by orthology, which does not show that the pathway is active here.
Class: Metabolism > Amino acid metabolism

## Reactions
  L-Tyrosine <=> 3-(4-Hydroxyphenyl)pyruvate. L-Tyrosine + 2-Oxoglutarate <=> 3-(4-Hydroxyphenyl)pyruvate + L-Glutamate (R00734, EC 2.6.1.1, 2.6.1.9). Catalysed by aspartate aminotransferase: aatA (THMIRHAT_05160); histidinol-phosphate aminotransferase: hisC1 (THMIRHAT_01750), hisC2 (THMIRHAT_13350).
  Succinate semialdehyde => Succinate. Succinate semialdehyde + NAD+ + H2O <=> Succinate + NADH + H+ (R00713, EC 1.2.1.16). Catalysed by succinate-semialdehyde dehydrogenase / glutarate-semialdehyde dehydrogenase: THMIRHAT_03230.
  Succinate semialdehyde => Succinate. Succinate semialdehyde + NADP+ + H2O <=> Succinate + NADPH + H+ (R00714, EC 1.2.1.16, 1.2.1.79). Catalysed by succinate-semialdehyde dehydrogenase / glutarate-semialdehyde dehydrogenase: THMIRHAT_03230.
